Organism: Hymenobacter fodinae. Proteins placed by automatic annotation (unreviewed entries).

Sub-pathway: glycine from L-threonine
Step 2 of 2: glycine C-acetyltransferase (EC 2.3.1.29). Genes: kbl (EU556_02210, A0A4Z0PBS3)
  glycine + acetyl-CoA = (2S)-2-amino-3-oxobutanoate + CoA [RHEA:20736]

Pathway: L-threonine degradation via oxydo-reductase pathway (amino-acid degradation) in Hymenobacter fodinae.
